Organism: Gulosibacter molinativorax ON4, genome GCF_003010915.2 (Actinomycetota); 10 of 11 orthologous groups of one pathway present.

- IlvA, Threonine deaminase (COG1171; EC 4.3.1.19): GMOLON4_RS07125 (WP_026936320.1, 418 aa)
- IlvB, Acetolactate synthase large subunit (COG0028; EC 2.2.1.6): GMOLON4_RS00085 (WP_026937306.1, 552 aa), GMOLON4_RS04460 (WP_035731454.1, 543 aa), GMOLON4_RS06250 (WP_026936125.1, 548 aa), GMOLON4_RS09265 (WP_245575481.1, 578 aa), GMOLON4_RS10815 (WP_026936945.1, 570 aa), GMOLON4_RS10910 (WP_026936930.1, 548 aa), GMOLON4_RS11335 (WP_035732681.1, 541 aa), GMOLON4_RS12495 (WP_026936532.1, 544 aa), GMOLON4_RS12680 (WP_026936563.1, 570 aa)
- IlvH, Acetolactate synthase small subunit (COG0440; EC 2.2.1.6): GMOLON4_RS09260 (WP_026937190.1, 168 aa)
- IlvC, Ketol-acid reductoisomerase (COG0059; EC 1.1.1.86): GMOLON4_RS09255 (WP_026937191.1, 341 aa)
- IlvD, Dihydroxyacid dehydratase (COG0129; EC 4.2.1.9): GMOLON4_RS09270 (WP_026937188.1, 567 aa)
- LeuA, Isopropylmalate synthase (COG0119; EC 2.3.3.13): GMOLON4_RS02350 (WP_245575536.1, 310 aa), GMOLON4_RS05290 (WP_026935645.1, 579 aa), GMOLON4_RS16075 (WP_026937291.1, 286 aa)
- LeuC, 3-isopropylmalate dehydratase large subunit (COG0065; EC 4.2.1.33): GMOLON4_RS08675 (WP_026936756.1, 487 aa)
- LeuD, 3-isopropylmalate dehydratase small subunit (COG0066; EC 4.2.1.33): GMOLON4_RS08670 (WP_026936755.1, 219 aa)
- IlvE, Branched-chain amino acid aminotransferase (COG0115; EC 2.6.1.42): GMOLON4_RS09235 (WP_026937195.1, 365 aa), GMOLON4_RS15885 (WP_026937261.1, 289 aa)
- AspB, Alanine aminotransferase (COG0436; EC 2.6.1.2): GMOLON4_RS02670 (WP_026936078.1, 391 aa), GMOLON4_RS05105 (WP_026935673.1, 414 aa), GMOLON4_RS13890 (WP_026937511.1, 399 aa)
Not found in this genome: TyrB (COG1448)

Pathway or system: Isoleucine, leucine, valine biosynthesis.
